Pathway: Dilated cardiomyopathy - Monodelphis domestica (gray short-tailed opossum)
KEGG pathway mdo05414
Organism: Monodelphis domestica (gray short-tailed opossum) (Eukaryotes > Animals > Mammals > Didelphimorphia)
The steps and any description are KEGG's general ones. This genome's genes are matched to them by orthology.
Class: Human Diseases > Cardiovascular disease

## Interactions and regulation (reference wiring, genes placed by orthology)
* Key: -> activation, -| inhibition, => induced expression, =| repressed expression, --- binding, -+- dissociation, ..> indirect effect, -/- lost interaction, ... state change.
* LAMA1/LAMA2 --- DAG1
* DAG1 --- DAG1
* DAG1 --- DMD; the complex of SGCD + SGCG/SGCZ + SGCB + SGCA/SGCE
* DMD --- ACTB group (ACTB, ACTG1, 100011313 [ACTB_G1], 100016601 [ACTB_G1], 100020439 [ACTB_G1], 100024060 [ACTB_G1], 100028958 [ACTB_G1], 100029767 [ACTB_G1], 103096124 [ACTB_G1])
* 100015122 [IGH] group (100015122 [IGH], 100015252 [IGH], 100015424 [IGH], 100015499 [IGH], 100015641 [IGH], 103098203 [IGH]) -> ADRB1
* ADRB1 -> GNAS/100029582 [GNAS]
* GNAS/100029582 [GNAS] -> ADCY1 group (ADCY1, ADCY2, ADCY3, ADCY4, ADCY5, ADCY7, ADCY8, ADCY9)
* ADCY1 group -> 3',5'-Cyclic AMP
* 3',5'-Cyclic AMP -> PRKACB/PRKACA/100032298 [PKA]
* PRKACB/PRKACA/100032298 [PKA] -> CACNA1C group (CACNA1C, CACNA1D, CACNA1F, CACNA1S, CACNB1, CACNB2, CACNB3, CACNB4, CACNA2D1, CACNA2D2, CACNA2D3, CACNA2D4, CACNG1, CACNG2, CACNG3, CACNG4, CACNG6, CACNG7); RYR2 (phosphorylation)
* PRKACB/PRKACA/100032298 [PKA] -| PLN (phosphorylation)
* PLN -| ATP2A1 group (ATP2A1, ATP2A2, ATP2A3, 103098393 [ATP2A])
* the complex of ITGA1 group (ITGA1, ITGA2, ITGA2B, ITGA3, ITGA4, ITGA6, ITGA8, ITGA9, ITGA10, ITGA11, ITGAV) + ITGB1 group (ITGB1, ITGB3, ITGB4, ITGB5, ITGB6, ITGB8) --- ACTB group
* SSPN --- the complex of SGCD + SGCG/SGCZ + SGCB + SGCA/SGCE
* CAV3 --- NOS1
* NOS1 --- the complex of SNTA1/SNTB2/SNTB1 + DTNA + DMD
* TNNC1 --- TNNI3; TNNT2
* TNNT2 --- TNNI3; TPM1 group (TPM1, TPM2, TPM3, TPM4)
* TNNI3 --- ACTC1
* ACTC1 --- TPM1 group; MYH7/MYH6
* MYH7/MYH6 --- MYL3; MYL2
* MYBPC3 --- MYH7/MYH6

## Genes
* TNF (100023069): tumor necrosis factor [K03156]
* ADRB1 (100027410): adrenoceptor beta 1 [K04141]
* PRKACB (100011211): protein kinase cAMP-activated catalytic subunit beta [K04345; EC 2.7.11.11]
* PRKACA (100026861): protein kinase cAMP-activated catalytic subunit alpha [K04345; EC 2.7.11.11]
* 100032298: cAMP-dependent protein kinase catalytic subunit alpha [K04345; EC 2.7.11.11]
* GNAS (100021523): GNAS complex locus [K04632]
* 100029582: guanine nucleotide-binding protein G(s) subunit alpha [K04632]
* CACNA1C (100021421): calcium voltage-gated channel subunit alpha1 [K04850]
* CACNA1D (100014450): calcium voltage-gated channel subunit alpha1 [K04851]
* CACNA1F (100019531): calcium voltage-gated channel subunit alpha1 F [K04853]
* CACNA1S (100013684): calcium voltage-gated channel subunit alpha1 S [K04857]
* CACNA2D1 (100012746): calcium voltage-gated channel auxiliary subunit alpha2delta 1 [K04858]
* CACNA2D2 (100028700): calcium voltage-gated channel auxiliary subunit alpha2delta 2 [K04859]
* CACNA2D3 (100013859): calcium voltage-gated channel auxiliary subunit alpha2delta 3 [K04860]
* CACNA2D4 (100021296): calcium voltage-gated channel auxiliary subunit alpha2delta 4 [K04861]
* CACNB1 (100017883): calcium voltage-gated channel auxiliary subunit beta 1 [K04862]
* CACNB2 (100020184): calcium voltage-gated channel auxiliary subunit beta 2 [K04863]
* CACNB3 (100016894): calcium voltage-gated channel auxiliary subunit beta 3 [K04864]
* CACNB4 (100019993): calcium voltage-gated channel auxiliary subunit beta 4 [K04865]
* CACNG1 (100024738): calcium voltage-gated channel auxiliary subunit gamma 1 [K04866]
* CACNG2 (100025020): calcium voltage-gated channel auxiliary subunit gamma 2 [K04867]
* CACNG3 (100013388): calcium voltage-gated channel auxiliary subunit gamma 3 [K04868]
* CACNG4 (100024718): calcium voltage-gated channel auxiliary subunit gamma 4 [K04869]
* CACNG6 (100029175): voltage-dependent calcium channel gamma-6 subunit-like [K04871]
* CACNG7 (100009868): voltage-dependent calcium channel gamma-7 subunit-like [K04872]
* RYR2 (100028207): ryanodine receptor 2 [K04962]
* IGF1 (100021295): insulin like growth factor 1 [K05459]
* LAMA1 (100015923): laminin subunit alpha 1 [K05637]
* LAMA2 (100030895): laminin subunit alpha 2 [K05637]
* 100011313: actin, cytoplasmic 1 [K05692]
* ACTB (100011351): actin beta [K05692]
* 100016601: actin, cytoplasmic 1-like [K05692]
* 100020439: actin, cytoplasmic 1-like [K05692]
* 100024060: actin, cytoplasmic 1-like [K05692]
* ACTG1 (100025924): actin gamma 1 [K05692]
* 100028958: actin, cytoplasmic 1-like [K05692]
* 100029767: actin, cytoplasmic type 5 [K05692]
* 103096124: actin, cytoplasmic 1-like [K05692]
* ITGB1 (100018342): integrin subunit beta 1 [K05719]
* SLC8A1 (100010180): solute carrier family 8 member A1 [K05849]
* SLC8A3 (100020311): solute carrier family 8 member A3 [K05849]
* SLC8A2 (100020329): solute carrier family 8 member A2 [K05849]
* PLN (100617747): phospholamban [K05852]
* ATP2A1 (100014945): ATPase sarcoplasmic/endoplasmic reticulum Ca2+ transporting 1 [K05853; EC 7.2.2.10]
* ATP2A2 (100015597): ATPase sarcoplasmic/endoplasmic reticulum Ca2+ transporting 2 [K05853; EC 7.2.2.10]
* ATP2A3 (100619889): sarcoplasmic/endoplasmic reticulum calcium ATPase 3-like [K05853; EC 7.2.2.10]
* 103098393: sarcoplasmic/endoplasmic reticulum calcium ATPase 3-like [K05853; EC 7.2.2.10]
* TNNC1 (100020553): troponin C1, slow skeletal and cardiac type [K05865]
* DAG1 (100027899): dystroglycan 1 [K06265]
* ITGA2B (100023354): integrin subunit alpha 2b [K06476]
* ITGA1 (100031492): integrin subunit alpha 1 [K06480]
* ITGA2 (100031498): integrin subunit alpha 2 [K06481]
* ITGA3 (100022489): integrin subunit alpha 3 [K06482]
* ITGA4 (100027449): integrin subunit alpha 4 [K06483]
* ITGA6 (100018376): integrin subunit alpha 6 [K06485]
* ITGAV (100028127): integrin subunit alpha V [K06487]
* ITGB3 (100025359): integrin subunit beta 3 [K06493]
* ITGB4 (100027264): integrin subunit beta 4 [K06525]
* ITGA8 (100027090): integrin subunit alpha 8 [K06584]
* ITGA9 (100019816): integrin subunit alpha 9 [K06585]
* ITGA10 (100014893): integrin subunit alpha 10 [K06586]
* ITGA11 (100025947): integrin subunit alpha 11 [K06587]
* ITGB5 (100020074): integrin subunit beta 5 [K06588]
* ITGB6 (100022034): integrin subunit beta 6 [K06589]
* ITGB8 (100018731): integrin subunit beta 8 [K06591]
* 100015122: uncharacterized LOC100015122 [K06856]
* 100015252: tyrosine-protein phosphatase non-receptor type substrate 1 [K06856]
* 100015424: uncharacterized LOC100015424 [K06856]
* 100015499: uncharacterized LOC100015499 [K06856]
* 100015641: Ig heavy chain Mem5-like [K06856]
* 103098203: uncharacterized LOC103098203 [K06856]
* DES (100010017): desmin [K07610]
* ADCY1 (100030463): adenylate cyclase 1 [K08041; EC 4.6.1.1]
* ADCY2 (100013164): adenylate cyclase 2 [K08042; EC 4.6.1.1]
* ADCY3 (100025332): adenylate cyclase 3 [K08043; EC 4.6.1.1]
* ADCY4 (100030872): adenylate cyclase 4 [K08044; EC 4.6.1.1]
* ADCY5 (100019274): adenylate cyclase 5 [K08045; EC 4.6.1.1]
* ADCY7 (100013823): adenylate cyclase 7 [K08047; EC 4.6.1.1]
* ADCY8 (100026554): adenylate cyclase 8 [K08048; EC 4.6.1.1]
* ADCY9 (100013831): adenylate cyclase 9 [K08049; EC 4.6.1.1]
* TPM3 (100015402): tropomyosin 3 [K09290]
* AGT (100029465): angiotensinogen [K09821]
* MYL2 (100019715): myosin light chain 2 [K10351]
* DMD (100029652): dystrophin [K10366]
* TPM1 (100016737): tropomyosin 1 (alpha) [K10373]
* TPM2 (100020343): tropomyosin 2 (beta) [K10374]
* TPM4 (100617065): tropomyosin 4 [K10375]
* TNNI3 (100032908): troponin I3, cardiac type [K12044]
* TNNT2 (100013928): troponin T2, cardiac type [K12045]
* ACTC1 (100026925): actin, alpha, cardiac muscle 1 [K12314]
* SGCD (100025174): delta-sarcoglycan [K12563]
* SGCG (100024300): gamma-sarcoglycan [K12564]
* SGCA (100022573): alpha-sarcoglycan [K12565]
* SGCB (100018476): beta-sarcoglycan [K12566]
* MYBPC3 (100016276): myosin-binding protein C, cardiac-type [K12568]
* EMD (100021841): emerin [K12569]
* LMNA (100017764): lamin A/C [K12641]
* MYL3 (100018980): myosin light chain 3 [K12749]
* CAV3 (100023521): caveolin 3 [K12959]
* NOS1 (100013712): nitric oxide synthase 1 [K13240; EC 1.14.13.39]
* TGFB1 (100019183): transforming growth factor beta 1 [K13375]
* TGFB2 (100017548): transforming growth factor beta 2 [K13376]
* TGFB3 (100017937): transforming growth factor beta 3 [K13377]
* MYH7 (100024758): myosin heavy chain 7 [K17751]
* MYH6 (100030608): myosin heavy chain 6 [K17751]
* SSPN (100010039): sarcospan [K22194]
* SNTA1 (100032251): alpha-syntrophin [K24063]
* SNTB2 (100020083): beta-syntrophin [K24064]
* SNTB1 (100031927): beta-syntrophin [K24064]
* DTNA (100023710): dystrobrevin alpha [K26998]
* SGCE (100032266): epsilon-sarcoglycan [K27061]
* SGCZ (100014044): zeta-sarcoglycan [K27062]
